MapMan bin: Chromatin organisation > post-translational histone modification > histone acetylation > HD1-type histone deacetylase family > class-I histone deacetylase activities > HHP1-HDA6 histone deacetylation complex > component MBD1/4
Species: Zea mays
Database: MapMan bin assignment (MapMan store resource 537)
Identifier: 12.3.2.3.1.3.3
Parent bin: Chromatin organisation > post-translational histone modification > histone acetylation > HD1-type histone deacetylase family > class-I histone deacetylase activities > HHP1-HDA6 histone deacetylation complex

Genes assigned to this bin (2):
- LOC100275405 (uncharacterized LOC100275405)
- mbd101 (methyl-binding domain 101)
